Butanoate metabolism - Spiroplasma sp. NBRC 100390
KEGG pathway sprn00650
Organism: Spiroplasma sp. NBRC 100390 (Prokaryotes > Bacteria > Mycoplasmatota > Spiroplasma)
Genes are placed on KEGG's reference pathway by orthology. The organism may not use every step.
Class: Metabolism > Carbohydrate metabolism

[Reactions]
* Propan-2-ol <=> Acetone. Propan-2-ol + NAD+ <=> Acetone + NADH + H+ (R10703, EC 1.1.1.-). Catalysed by alcohol dehydrogenase: S100390_v1c00950.
* Pyruvate => Acetyl-CoA. Acetyl-CoA + Formate <=> CoA + Pyruvate (R00212, EC 2.3.1.54). Catalysed by formate C-acetyltransferase: pflD (S100390_v1c03180).
* Pyruvate => (S)-2-Acetolactate. (S)-2-Acetolactate + CO2 <=> 2 Pyruvate (R00226, EC 2.2.1.6). Catalysed by acetolactate synthase I/II/III large subunit: S100390_v1c10230.
* (S)-2-Acetolactate => (R)-Acetoin. (S)-2-Acetolactate <=> (R)-Acetoin + CO2 (R02948, EC 4.1.1.5). Catalysed by acetolactate decarboxylase: alsD (S100390_v1c10220).
* Butanal => Butanoyl-CoA. Butanal + CoA + NAD+ <=> Butanoyl-CoA + NADH + H+ (R01172, EC 1.2.1.10). Catalysed by acetaldehyde dehydrogenase / alcohol dehydrogenase: adhE (S100390_v1c04060).
